NAD(+) biosynthesis in Ostreococcus tauri

Class: Cofactor biosynthesis. Proteins placed by automatic annotation (unreviewed entries).

Sub-pathway: NAD(+) from deamido-NAD(+) (L-Gln route)
Step 1 of 1: NAD(+) synthase (glutamine-hydrolyzing) (EC 6.3.5.1). Genes: OT_ostta09g01930 (A0A090M8K2)
  deamido-NAD(+) + L-glutamine + ATP + H2O = L-glutamate + AMP + diphosphate + NAD(+) + H(+) [RHEA:24384]

Sub-pathway: iminoaspartate from L-aspartate (oxidase route)
Step 1 of 1: L-aspartate oxidase (EC 1.4.3.16). Genes: OT_ostta08g00860 (A0A090N4T7)
  L-aspartate + O2 = iminosuccinate + H2O2 [RHEA:25876]

Sub-pathway: nicotinate D-ribonucleotide from nicotinate
Step 1 of 1: nicotinate phosphoribosyltransferase (EC 6.3.4.21). Genes: OT_ostta01g03120 (A0A090LXZ4)
  5-phospho-alpha-D-ribose 1-diphosphate + nicotinate + ATP + H2O = nicotinate beta-D-ribonucleotide + ADP + phosphate + diphosphate [RHEA:36163]

Sub-pathway: nicotinate D-ribonucleotide from quinolinate
Step 1 of 1: nicotinate-nucleotide diphosphorylase (carboxylating) (EC 2.4.2.19). Genes: OT_ostta03g04150 (A0A090LZ09)
  nicotinate beta-D-ribonucleotide + CO2 + diphosphate = quinolinate + 5-phospho-alpha-D-ribose 1-diphosphate + 2 H(+) [RHEA:12733]

Not placed at a step:
Other members. Genes: OT_ostta17g01800 (Q00T95)
